Integrated stress response (ISR) signaling pathway - Pseudomonas serboccidentalis
KEGG pathway plis04156
Organism: Pseudomonas serboccidentalis (Prokaryotes > Bacteria > other Gammaproteobacteria > Pseudomonas)
Derived from the reference map by orthology, which does not show that the pathway is active here.
Only part of this genome's gene assignments is listed here.
Class: Cellular Processes > Cell growth and death

[Genes]
dnaK (NN484_00395): molecular chaperone DnaK [K04043]
groL (NN484_15525): chaperonin GroEL [K04077; EC 5.6.1.7]
htpG (NN484_18675): molecular chaperone HtpG [K04079]
